One subsystem of EMBL GEMs Paraburkholderia phymatum STM815, a genome-scale metabolic model of Paraburkholderia phymatum STM815: 130 reactions and 149 genes.
The model file names no subsystems; reactions are grouped by the subsystem or pathway that their identifiers have in BiGG, VMH, KEGG or MetaCyc, so a group may be only a fragment of its pathway.

- H+ + Nicotinamide adenine dinucleotide - reduced + 2-Dehydro-D-gluconate => D-Gluconate + Nicotinamide adenine dinucleotide in the cytosol. 2-dehydro-D-gluconate reductase (NADH), encoded by WP_012400648.1.
- 5-Dehydro-D-gluconate + H+ + Nicotinamide adenine dinucleotide phosphate - reduced <=> D-Gluconate + Nicotinamide adenine dinucleotide phosphate in the cytosol. 5-dehydro-D-gluconate reductase (EC 1.1.1.69), encoded by WP_012401986.1.
- ATP + D-Gluconate => 6-Phospho-D-gluconate + ADP + H+ in the cytosol. Gluconokinase (EC 2.7.1.12), encoded by WP_012401951.1 or WP_012404786.1.
- H+ + Nicotinamide adenine dinucleotide phosphate - reduced + 2-Dehydro-D-gluconate => D-Gluconate + Nicotinamide adenine dinucleotide phosphate in the cytosol. 2-dehydro-D-gluconate reductase (NADPH) (EC 1.1.1.215), encoded by WP_012400648.1.
- 3-hydroxycinnamic acid + H+ + Nicotinamide adenine dinucleotide - reduced + O2 => 2,3-dihydroxicinnamic acid + H2O + Nicotinamide adenine dinucleotide in the cytosol. 3-hydroxycinnamate hydroxylase (EC 1.14.13.127), encoded by WP_012403819.1.
- 2,3-dihydroxicinnamic acid + O2 => H+ + 2-hydroxy-6-ketononatrienedioate in the cytosol. 2,3-dihydroxycinnamate 1,2-dioxygenase (EC 1.13.11.16), encoded by WP_012403820.1.
- H2O + 2-hydroxy-6-ketononatrienedioate => Fumarate + H+ + 2-Oxopent-4-enoate in the cytosol. 2-hydroxy-6-ketononotrienedioate hydrolase (EC 3.7.1.14), encoded by WP_012403825.1.
- H2O + 2-Oxopent-4-enoate => 4-Hydroxy-2-oxopentanoate in the cytosol. 2-oxopent-4-enoate hydratase (EC 4.2.1.80), encoded by WP_012403821.1.
- 4-Hydroxy-2-oxopentanoate => Acetaldehyde + Pyruvate in the cytosol. 4-hydroxy-2-oxopentanoate aldolase (EC 4.1.3.39), encoded by WP_012403823.1.
- Acetaldehyde + H2O + Nicotinamide adenine dinucleotide => Acetate + 2 H+ + Nicotinamide adenine dinucleotide - reduced in the cytosol. Aldehyde dehydrogenase (acetaldehyde, NAD) (EC 1.2.1.5), encoded by WP_012399437.1 or WP_012403119.1 or WP_012403187.1 or WP_012403728.1 or WP_012403978.1 or WP_012404856.1 or WP_012405781.1 or WP_012406034.1.
- Acetaldehyde + H2O + Nicotinamide adenine dinucleotide phosphate => Acetate + 2 H+ + Nicotinamide adenine dinucleotide phosphate - reduced in the cytosol. Aldehyde dehydrogenase (acetaldehyde, NADP) (EC 1.2.1.5), encoded by WP_012399437.1.
- 2-Dehydro-3-deoxy-D-galactonate 6-phosphate <=> Glyceraldehyde 3-phosphate + Pyruvate in the cytosol. 2-dehydro-3-deoxy-6-phosphogalactonate aldolase (EC 4.1.2.55), encoded by WP_012401991.1.
- Methylisocitrate <=> Pyruvate + Succinate in the cytosol. Methylisocitrate lyase (EC 4.1.3.30), encoded by WP_012403126.1 or WP_012403644.1.
- Succinyl-CoA + 3-Methylbutanoic acid <=> Succinate + Isovaleryl-CoA in the cytosol. 3-oxoacid CoA-transferase (Succinyl-CoA: 3-methylbutanoate), no gene assigned.
- 4-Methyl-2-oxopentanoate + Coenzyme A + Ferredoxin (oxidized form 4:2) <=> CO2 + H+ + Isovaleryl-CoA + Ferredoxin (reduced form 4:2) in the cytosol. 4-methyl-2-oxopentaoate dehydrogenase (ferredoxin), no gene assigned.
- Propanoyl-CoA + Succinate => Propionate (n-C3:0) + Succinyl-CoA in the cytosol. Propanoyl-CoA: succinate CoA-transferase (EC 2.8.3.1), encoded by WP_012404328.1.
- ATP + Coenzyme A + Propionate (n-C3:0) => ADP + Phosphate + Propanoyl-CoA in the cytosol. Acetate-CoA ligase (ADP-forming) (EC 6.2.1.13), encoded by WP_012400980.1.
- H2O + Oxaloacetate + Propanoyl-CoA => 2-Methylcitrate + Coenzyme A + H+ in the cytosol. 2-methylcitrate synthase (EC 2.3.3.5), encoded by WP_012403643.1.
- 2-Methylcitrate => Cis-2-Methylaconitate + H2O in the cytosol. 2-methylcitrate dehydratase (EC 4.2.1.79), encoded by WP_012403641.1 or WP_012405649.1.
- Cis-2-Methylaconitate + H2O <=> Methylisocitrate in the cytosol. 2-methylisocitrate dehydratase (EC 4.2.1.99), encoded by WP_012403640.1 or WP_012405079.1 or WP_041765781.1.
- Phosphate + Propanoyl-CoA => Coenzyme A + Propanoyl phosphate in the cytosol. Phosphate acetyltransferase (EC 2.3.1.8), encoded by WP_012405410.1.
- ADP + Propanoyl phosphate <=> ATP + Propionate (n-C3:0) in the cytosol. Propionate kinase (EC 2.7.2.15), encoded by WP_012400266.1 or WP_012402994.1.
- Succinyl-CoA => (S)-Methylmalonyl-CoA in the cytosol. Methylmalonyl-CoA mutase, encoded by WP_012403853.1.
- H+ + (S)-Methylmalonyl-CoA => CO2 + Propanoyl-CoA in the cytosol. Methylmalonyl-CoA decarboxylase (EC 4.1.1.9), no gene assigned.
- (R)-Methylmalonyl-CoA <=> (S)-Methylmalonyl-CoA in the cytosol. Methylmalonyl-CoA epimerase (EC 5.1.99.1), encoded by WP_041763824.1.
- Succinyl-CoA => (R)-Methylmalonyl-CoA in the cytosol. Methylmalonyl-CoA mutase (EC 5.4.99.2), encoded by WP_012402221.1 or WP_012403853.1.
- 3-(3-hydroxy-phenyl)propionate + H+ + Nicotinamide adenine dinucleotide - reduced + O2 => 3-(2,3-Dihydroxyphenyl)propanoate + H2O + Nicotinamide adenine dinucleotide in the cytosol. 3-(3-hydroxy-phenyl)propionate hydroxylase (EC 1.14.13.127), encoded by WP_012403819.1.
- 3-(2,3-Dihydroxyphenyl)propanoate + O2 => H+ + 2-Hydroxy-6-oxonona-2,4-diene-1,9-dioate in the cytosol. 2,3-dihydroxypheylpropionate 1,2-dioxygenase (EC 1.13.11.16), encoded by WP_012403820.1.
- H2O + 2-Hydroxy-6-oxonona-2,4-diene-1,9-dioate => H+ + 2-Oxopent-4-enoate + Succinate in the cytosol. 2-hydroxy-6-ketonona-2,4-dienedioic acid hydrolase (EC 3.7.1.14), encoded by WP_012403825.1.
- D-Ribulose 5-phosphate <=> D-Arabinose 5-phosphate in the cytosol. Arabinose-5-phosphate isomerase (EC 5.3.1.13), encoded by WP_041763231.1.
- N-acetylmuramate 6-phosphate + H2O => N-Acetyl-D-glucosamine 6-phosphate + D-Lactate in the cytosol. N-acetylmuramate 6-phosphate hydrolase (EC 4.2.1.126), no gene assigned.
- N-Acetyl-D-glucosamine 6-phosphate + H2O => Acetate + D-Glucosamine 6-phosphate in the cytosol. N-acetylglucosamine-6-phosphate deacetylase (EC 3.5.1.25), encoded by WP_012399713.1.
- N-Acetyl-D-mannosamine 6-phosphate <=> N-Acetyl-D-glucosamine 6-phosphate in the cytosol. N-acetylmannosamine 6-phosphate epimerase (EC 5.1.3.9), no gene assigned.
- N-Acetylneuraminate => N-Acetyl-D-mannosamine + Pyruvate in the cytosol. N-Acetylneuraminate lyase (EC 4.1.3.3), no gene assigned.
- N-Acetyl-D-mannosamine + ATP => N-Acetyl-D-mannosamine 6-phosphate + ADP + H+ in the cytosol. N-acetyl-D-mannosamine kinase (EC 2.7.1.60), encoded by WP_007579699.1.
- Methanol + Nicotinamide adenine dinucleotide <=> Formaldehyde + H+ + Nicotinamide adenine dinucleotide - reduced in the cytosol. Alcohol dehydrogenase (methanol) (EC 1.1.1.244), encoded by WP_012401001.1 or WP_012403297.1.
- D-Glyceraldehyde + H+ + Nicotinamide adenine dinucleotide - reduced <=> Glycerol + Nicotinamide adenine dinucleotide in the cytosol. Alcohol dehydrogenase (glycerol) (EC 1.1.1.72), encoded by WP_012399900.1 or WP_012401001.1 or WP_012404251.1.
- ATP + Glycerol => ADP + Glycerol 3-phosphate + H+ in the cytosol. Glycerol kinase (EC 2.7.1.30), encoded by WP_012399838.1.
- Glycerol 3-phosphate + Nicotinamide adenine dinucleotide phosphate <=> Dihydroxyacetone phosphate + H+ + Nicotinamide adenine dinucleotide phosphate - reduced in the cytosol. Glycerol-3-phosphate dehydrogenase (NADP) (EC 1.1.1.94), encoded by WP_012399690.1.
- Nicotinamide adenine dinucleotide + Butanol <=> Butanal + H+ + Nicotinamide adenine dinucleotide - reduced in the cytosol. Alcohol dehydrogenase (butanol) (EC 1.1.1, 1.1.1.-), encoded by WP_012401001.1 or WP_012405422.1.
- Butanal + H2O + Nicotinamide adenine dinucleotide => Butyrate (n-C4:0) + 2 H+ + Nicotinamide adenine dinucleotide - reduced in the cytosol. Aldehyde dehydrogenase (butanal, NAD), encoded by WP_012403978.1.
- H2O + Nicotinamide adenine dinucleotide + Phenylacetaldehyde <=> 2 H+ + Nicotinamide adenine dinucleotide - reduced + Phenylacetic acid in the cytosol. Aldehyde dehydrogenase (phenylacetaldehyde, NAD) (EC 1.2.1.5), encoded by WP_012405713.1.
- ATP + Coenzyme A + Phenylacetic acid => AMP + Phenylacetyl-CoA + Diphosphate in the cytosol. Phenylacetate-CoA ligase (EC 6.2.1.30), encoded by WP_012402064.1.
- H+ + Nicotinamide adenine dinucleotide phosphate - reduced + O2 + Phenylacetyl-CoA => H2O + Nicotinamide adenine dinucleotide phosphate + Ring 1,2-epoxyphenylacetyl-CoA in the cytosol. Ring 1,2-phenylacetyl-CoA epoxidase (NADPH), encoded by WP_012402208.1 and WP_012402209.1 and WP_012402210.1 and WP_012402212.1 and WP_041764069.1.
- Ring 1,2-epoxyphenylacetyl-CoA <=> 2-oxepin-2(3H)-ylideneacetyl-CoA in the cytosol. Ring 1,2-epoxyphenylacetyl-CoA isomerase (oxepin-CoA forming), encoded by WP_012402062.1.
- 2-oxepin-2(3H)-ylideneacetyl-CoA + 2 H2O + Nicotinamide adenine dinucleotide phosphate => 3-oxo-5,6-dehydrosuberyl-CoA + 2 H+ + Nicotinamide adenine dinucleotide phosphate - reduced in the cytosol. Oxepin-CoA hydrolase/ 3-oxo-5,6-dehydrosuberyl-CoA semialdehyde dehydrogenase (NADP+), encoded by WP_012404122.1.
- 3-oxo-5,6-dehydrosuberyl-CoA + Coenzyme A => 2,3-dehydroadipyl-CoA + Acetyl-CoA in the cytosol. 3-oxo-5,6-dehydrosuberyl-CoA thiolase (EC 2.3.1.223), encoded by WP_012402062.1 and WP_012403071.1.
- 2,3-dehydroadipyl-CoA + H2O <=> (3S)-3-Hydroxyadipyl-CoA in the cytosol. 2,3-dehydroadipyl-CoA hydratase (EC 4.2.1.17), encoded by WP_012400934.1 or WP_012404381.1.
- (3S)-3-Hydroxyadipyl-CoA + Nicotinamide adenine dinucleotide <=> H+ + Nicotinamide adenine dinucleotide - reduced + 3-Oxoadipyl-CoA in the cytosol. 3-hydroxyadipyl-CoA dehydrogenase (NAD+) (EC 1.1.1.35), encoded by WP_012402613.1.
- H2O + Nicotinamide adenine dinucleotide phosphate + Propanal => 2 H+ + Nicotinamide adenine dinucleotide phosphate - reduced + Propionate (n-C3:0) in the cytosol. Aldehyde dehydrogenase (propanal, NADP), encoded by WP_012399437.1.
- Allantoate + 2 H+ + 2 H2O => CO2 + 2 Ammonium + (-)-Ureidoglycolate in the cytosol. Allantoate amidohydrolase (EC 3.5.3.9), encoded by WP_012403892.1.
- D-Altronate => 2-Dehydro-3-deoxy-D-gluconate + H2O in the cytosol. Altronate hydrolase (EC 4.2.1.7), encoded by WP_012403588.1.
- 2-Dehydro-3-deoxy-D-gluconate + ATP => 2-Dehydro-3-deoxy-D-gluconate 6-phosphate + ADP + H+ in the cytosol. 2-dehydro-3-deoxygluconokinase (EC 2.7.1.45), encoded by WP_012400380.1.
- D Arabinose <=> D-Ribulose in the cytosol. L-fucose isomerase (EC 5.3.1.3), encoded by WP_012400795.1.
- L-Arabinose <=> L-Ribulose in the cytosol. L-arabinose isomerase (EC 5.3.1.4), no gene assigned.
- ATP + L-Ribulose => ADP + H+ + L-Ribulose 5-phosphate in the cytosol. L-ribulokinase (L-ribulose) (EC 2.7.1.16), encoded by WP_012399921.1.
- L-Ribulose 5-phosphate <=> D-Xylulose 5-phosphate in the cytosol. L-ribulose-phosphate 4-epimerase (EC 5.1.3.4), encoded by WP_012405066.1.
- L-Arginine + H2O => L-Citrulline + Ammonium in the cytosol. Arginine deiminase (EC 3.5.3.6), encoded by WP_041763756.1.
- H2O + Cyclic diguanosine monophosphate => H+ + 5-Phosphoguanylyl(3->5)guanosine in the cytosol. 3,5-cyclic-nucleotide phosphodiesterase, encoded by WP_012399649.1 or WP_012399810.1 or WP_012400593.1 or WP_012401168.1 or WP_012402475.1 or WP_012405058.1 or WP_012405746.1 or WP_012406373.1.
- 2,4-Dihydroxyhept-2-enedioate => Pyruvate + Succinic semialdehyde in the cytosol. 2,4-dihydroxyhept-2-ene-1,7-dioic acid aldolase (EC 4.1.2.52), encoded by WP_012399472.1 or (WP_012399472.1 and WP_012406017.1).
- ATP + Deoxyribose => 2-Deoxy-D-ribose 5-phosphate + ADP + H+ in the cytosol. Deoxyribokinase (EC 2.7.1.15), encoded by WP_012406562.1.
- 2-Deoxy-D-ribose 5-phosphate => Acetaldehyde + Glyceraldehyde 3-phosphate in the cytosol. Deoxyribose-phosphate aldolase (EC 4.1.2.4), encoded by WP_041764590.1.
- 2-Deoxy-D-ribose 1-phosphate <=> 2-Deoxy-D-ribose 5-phosphate in the cytosol. Phosphopentomutase 2 (deoxyribose) (EC 5.4.2.7), no gene assigned.
- Glycerol 2-phosphate + H2O => Glycerol + Phosphate in the cytosol. Glycerol-2-phosphate phosphatase (EC 3.1.3.19), encoded by WP_012400793.1.
- D-Galactarate => 5-Dehydro-4-deoxy-D-glucarate + H2O in the cytosol. Galactarate dehydratase (EC 4.2.1.42), encoded by WP_012404405.1 or WP_012405572.1.
- 5-Dehydro-4-deoxy-D-glucarate => 2-Hydroxy-3-oxopropanoate + Pyruvate in the cytosol. 5-dehydro-4-deoxyglucarate aldolase (EC 4.1.2.20), encoded by WP_012405714.1.
- Hydroxypyruvate <=> 2-Hydroxy-3-oxopropanoate in the cytosol. Hydroxypyruvate isomerase (EC 5.3.1.22), encoded by WP_012401013.1.
- 2-Hydroxy-3-oxopropanoate + H+ + Nicotinamide adenine dinucleotide - reduced <=> (R)-Glycerate + Nicotinamide adenine dinucleotide in the cytosol. Tartronate semialdehyde reductase (EC 1.1.1.60), encoded by WP_012400683.1 or WP_012401014.1 or WP_012403710.1 or WP_012405019.1 or WP_012405419.1.
- L-Galactonate + Nicotinamide adenine dinucleotide => H+ + Nicotinamide adenine dinucleotide - reduced + D-Tagaturonate in the cytosol. L-galactonate oxidoreductase (EC 1.1.1.), encoded by WP_012405531.1.
- D-Altronate + Nicotinamide adenine dinucleotide <=> H+ + Nicotinamide adenine dinucleotide - reduced + D-Tagaturonate in the cytosol. Tagaturonate reductase (EC 1.1.1.58), encoded by WP_012405530.1.
- D-Galactonate => 2-Dehydro-3-deoxy-D-galactonate + H2O in the cytosol. Galactonate dehydratase (EC 4.2.1.6), encoded by WP_012399852.1 or WP_012401991.1.
- 2-Dehydro-3-deoxy-D-galactonate + ATP => 2-Dehydro-3-deoxy-D-galactonate 6-phosphate + ADP + H+ in the cytosol. 2-dehydro-3-deoxygalactonokinase (EC 2.7.1.58), encoded by WP_012401992.1.
- Beta D-Galactose => D-Galactose in the periplasm. Aldose-1-epimerase (EC 5.1.3.3), encoded by WP_012400133.1 or WP_012401724.1.
- H2O + Melibiose => D-Galactose + D-Glucose in the cytosol. A-galactosidase (melibiose) (EC 3.2.1.22), encoded by WP_012402468.1.
- ATP + D-Galactose <=> ADP + Alpha-D-Galactose 1-phosphate + H+ in the cytosol. Galactokinase (EC 2.7.1.6), no gene assigned.
- Alpha-D-Galactose 1-phosphate + UDPglucose <=> D-Glucose 1-phosphate + UDPgalactose in the cytosol. UDPglucose--hexose-1-phosphate uridylyltransferase (EC 2.7.7.12), no gene assigned.
- D-Glucose 1-phosphate <=> D-Glucose 6-phosphate in the cytosol. Phosphoglucomutase (EC 5.4.2.5), encoded by WP_012399910.1 or WP_012405014.1.
- D-Glucose 6-phosphate + UDPglucose => H+ + Alpha,alpha'-Trehalose 6-phosphate + UDP in the cytosol. Alpha,alpha-trehalose-phosphate synthase (UDP-forming) (EC 2.4.1.15), encoded by WP_012401526.1.
- H2O + Alpha,alpha'-Trehalose 6-phosphate => D-Glucose 6-phosphate + D-Glucose in the cytosol. Trehalose-6-phosphate hydrolase (EC 3.2.1.93), encoded by WP_012404485.1.
- D-Glucose <=> D-Fructose in the cytosol. Xylose isomerase (EC 5.3.1.5), encoded by WP_012401722.1.
- ATP + D-Fructose => ADP + D-Fructose 6-phosphate + H+ in the cytosol. Hexokinase (D-fructose:ATP) (EC 2.7.1.4), encoded by WP_012399570.1 or WP_012400380.1.
- D-Mannose 6-phosphate <=> D-Fructose 6-phosphate in the cytosol. Mannose-6-phosphate isomerase (EC 5.3.1.8), encoded by WP_012402329.1.
- Nicotinamide adenine dinucleotide + D-Sorbitol 6-phosphate <=> D-Fructose 6-phosphate + H+ + Nicotinamide adenine dinucleotide - reduced in the cytosol. Sorbitol-6-phosphate dehydrogenase (EC 1.1.1.140), encoded by WP_012403466.1.
- H2O + Alpha,alpha'-Trehalose 6-phosphate => Phosphate + Trehalose in the cytosol. Trehalose-phosphatase (EC 3.1.3.12), encoded by WP_012400266.1 or WP_012401526.1.
- Trehalose <=> Maltose in the cytosol. Maltose trehalose isomerase (EC 5.4.99.16), encoded by WP_012403680.1 or WP_012404484.1.
- Maltose + Maltotriose => D-Glucose + Maltotetraose in the cytosol. Amylomaltase (maltotriose) (EC 2.4.1.25), encoded by WP_012403676.1.
- Maltose + Maltotetraose => D-Glucose + Maltopentaose in the cytosol. Amylomaltase (maltotetraose) (EC 2.4.1.25), encoded by WP_012403676.1.
- Maltose + Maltopentaose => D-Glucose + Maltohexaose in the cytosol. Amylomaltase (maltopentaose) (EC 2.4.1.25), encoded by WP_012403676.1.
- Maltose + Maltohexaose => D-Glucose + Maltoheptaose in the cytosol. Amylomaltase (maltohexaose) (EC 2.4.1.25), encoded by WP_012403676.1.
- H2O + Maltoheptaose => D-Glucose + Maltohexaose in the cytosol. Maltodextrin glucosidase (maltoheptaose) (EC 3.2.1.20), encoded by WP_012402468.1 or WP_012404485.1.
- H2O + Maltohexaose => D-Glucose + Maltopentaose in the cytosol. Maltodextrin glucosidase (maltohexaose) (EC 3.2.1.20), encoded by WP_012402468.1 or WP_012404485.1.
- H2O + Maltopentaose => D-Glucose + Maltotetraose in the cytosol. Maltodextrin glucosidase (maltopentaose) (EC 3.2.1.74), encoded by WP_012402468.1 or WP_012404485.1.
- H2O + Maltotetraose => D-Glucose + Maltotriose in the cytosol. Maltodextrin glucosidase (maltotetraose), encoded by WP_012402468.1 or WP_012404485.1.
- H2O + Maltotriose => D-Glucose + Maltose in the cytosol. Maltodextrin glucosidase (maltotriose) (EC 3.2.1.20), encoded by WP_012402468.1 or WP_012404485.1.
- Maltotetraose => Maltosyltrehalose in the cytosol. Maltooligosyltrehalose synthase (maltotetraose), encoded by WP_012403675.1.
- H2O + Maltosyltrehalose => Maltose + Trehalose in the cytosol. Maltooligosyltrehalose trehalohydrolase (maltosyltrehalose), encoded by WP_012403677.1.
- Maltopentaose => Maltotriosyltrehalose in the cytosol. Maltooligosyltrehalose synthase (maltopentaose), encoded by WP_012403675.1.
- H2O + Maltotriosyltrehalose => Maltotriose + Trehalose in the cytosol. Maltooligosyltrehalose trehalohydrolase (maltotriosyltrehalose), encoded by WP_012403677.1.
- Maltohexaose => Maltotetraosyltrehalose in the cytosol. Maltooligosyltrehalose synthase (maltohexaose), encoded by WP_012403675.1.
- H2O + Maltotetraosyltrehalose => Maltotetraose + Trehalose in the cytosol. Maltooligosyltrehalose trehalohydrolase (maltotetraosyltrehalose), encoded by WP_012403677.1.
- Maltoheptaose => Maltopentaosyltrehalose in the cytosol. Maltooligosyltrehalose synthase (maltoheptaose), encoded by WP_012403675.1.
- H2O + Maltopentaosyltrehalose => Maltopentaose + Trehalose in the cytosol. Maltooligosyltrehalose trehalohydrolase (maltopentaosyltrehalose), encoded by WP_012403677.1.
- UDPglucose <=> UDPgalactose in the cytosol. UDPglucose 4-epimerase (EC 5.1.3.2), encoded by WP_012401046.1 or WP_012401652.1 or WP_012401678.1 or WP_012401701.1 or WP_012402359.1 or WP_012404905.1 or WP_012405317.1 or WP_012405910.1.
- D-Glucarate => 5-Dehydro-4-deoxy-D-glucarate + H2O in the cytosol. Glucarate dehydratase (EC 4.2.1.40), encoded by WP_012405717.1.
- H+ + Hydroxypyruvate + Nicotinamide adenine dinucleotide - reduced => (R)-Glycerate + Nicotinamide adenine dinucleotide in the cytosol. Hydroxypyruvate reductase (NADH) (EC 1.1.1.81), encoded by WP_012399588.1 or WP_012400648.1 or WP_012402644.1 or WP_012405152.1 or WP_012405250.1 or WP_012405754.1 or WP_012406157.1.
- H+ + Hydroxypyruvate + Nicotinamide adenine dinucleotide phosphate - reduced => (R)-Glycerate + Nicotinamide adenine dinucleotide phosphate in the cytosol. Hydroxypyruvate reductase (NADPH) (EC 1.1.1.81), encoded by WP_012399588.1 or WP_012400648.1 or WP_012405754.1.
- Myo-Inositol + Nicotinamide adenine dinucleotide phosphate <=> H+ + Nicotinamide adenine dinucleotide phosphate - reduced + 2-Inosose in the cytosol. Ketoinositol reductase, encoded by WP_012400987.1.
- H2O + Lactose => D-Galactose + D-Glucose in the cytosol. B-galactosidase (EC 3.2.1.23), encoded by WP_012401732.1.
- H2O + L-Lactaldehyde + Nicotinamide adenine dinucleotide => 2 H+ + L-Lactate + Nicotinamide adenine dinucleotide - reduced in the cytosol. Lactaldehyde dehydrogenase (EC 1.2.1.22), encoded by WP_012399437.1 or WP_012399900.1 or WP_012402060.1 or WP_012403978.1 or WP_012404856.1 or WP_012405422.1.
- H+ + L-Lactaldehyde + Nicotinamide adenine dinucleotide - reduced <=> (S)-Propane-1,2-diol + Nicotinamide adenine dinucleotide in the cytosol. Lacaldehyde reductase (S-propane-1,2-diol forming) (EC 1.1.1.77), no gene assigned.
- D-Malate + Nicotinamide adenine dinucleotide => CO2 + Nicotinamide adenine dinucleotide - reduced + Pyruvate in the cytosol. Malate decarboxylating oxidoreductase (decarboxylating) (EC 1.1.1.83), encoded by WP_012404124.1 or WP_012404889.1.
- 2-Phosphoglycolate + H2O => Glycolate + Phosphate in the cytosol. Phosphoglycolate phosphatase (EC 3.1.3.18), encoded by WP_012402068.1 or WP_012404536.1 or WP_012405067.1 or WP_012405177.1.
- Glycolate + Ubiquinone-8 => Glyoxylate + Ubiquinol-8 in the cytosol. Glycolate oxidase, encoded by (WP_012404876.1 and WP_012404877.1) or (WP_012404875.1 and WP_012404876.1 and WP_012404877.1) or (WP_012404875.1 and WP_012404876.1 and WP_012406568.1).
- Glycolate + Menaquinone 8 => Glyoxylate + Menaquinol 8 in the cytosol. Glycolate oxidase, encoded by (WP_012404876.1 and WP_012404877.1) or (WP_012404875.1 and WP_012404876.1 and WP_012404877.1) or (WP_012404875.1 and WP_012404876.1 and WP_012406568.1).
- 2-Demethylmenaquinone 8 + Glycolate => 2-Demethylmenaquinol 8 + Glyoxylate in the cytosol. Glycolate oxidase, encoded by (WP_012404876.1 and WP_012404877.1) or (WP_012404875.1 and WP_012404876.1 and WP_012404877.1) or (WP_012404875.1 and WP_012404876.1 and WP_012406568.1).
- D-Mannose 1-phosphate <=> D-Mannose 6-phosphate in the cytosol. Phosphomannomutase (EC 5.4.2.8), encoded by WP_012401648.1.
- H2O + Sucrose => D-Fructose + D-Glucose in the cytosol. Sucrose hydrolyzing enzyme (EC 3.2.1.48), encoded by WP_012404485.1.
- L-tartrate => H2O + Oxaloacetate in the cytosol. L(+)-tartrate dehydratase (EC 4.2.1.32), encoded by WP_012404866.1 and WP_012404867.1.
- 2-Oxoglutarate + O2 + Taurine => Aminoacetaldehyde + CO2 + H+ + Sulfite + Succinate in the cytosol. Taurine dioxygenase (EC 1.14.11.17), encoded by WP_012406333.1.
- H2O + Trehalose => 2 D-Glucose in the periplasm. Alpha,alpha-trehalase (periplasm) (EC 3.2.1.28), encoded by WP_041764809.1.
- H2O + Uridine => D-Ribose + Uracil in the cytosol. Uridine hydrolase (EC 3.2.2.3), no gene assigned.
- ATP + D-Ribose => ADP + H+ + Alpha-D-Ribose 5-phosphate in the cytosol. Ribokinase (EC 2.7.1.15), encoded by WP_012400630.1 or WP_012403935.1 or WP_012406562.1.
- D-Xylose <=> D-Xylulose in the cytosol. Xylose isomerase (EC 5.3.1.5), encoded by WP_012401722.1.
- ATP + D-Xylulose => ADP + H+ + D-Xylulose 5-phosphate in the cytosol. Xylulokinase (EC 2.7.1.17), encoded by WP_012399914.1 or WP_012400599.1 or WP_012405843.1.
- Formyl-CoA + Oxalate <=> Formate + Oxalyl-CoA in the cytosol. Formyl-CoA Transferase (EC 2.8.3.16), encoded by WP_012402929.1.
- H+ + Oxalyl-CoA => CO2 + Formyl-CoA in the cytosol. Oxalyl-CoA decarboxylase (EC 4.1.1.8), encoded by WP_012402930.1.
- Gamma-glutamyl-gamma-butyraldehyde + H2O + Nicotinamide adenine dinucleotide phosphate <=> Gamma-glutamyl-gamma aminobutyric acid + 2 H+ + Nicotinamide adenine dinucleotide phosphate - reduced in the cytosol. Gamma-glutamyl-gamma aminobutyric acid dehydrogenase (EC 1.2.1.-), encoded by WP_012404856.1 or WP_012405781.1.
- Gamma-glutamyl-gamma aminobutyric acid + H2O => 4-Aminobutanoate + L-Glutamate in the cytosol. Gamma-glutamyl-gamma-aminobutyric acid hydrolase (EC 3.5.1.94), encoded by WP_041764361.1.
- ATP + L-Glutamate + Putrescine => ADP + Gamma-glutamyl-putrescine + H+ + Phosphate in the cytosol. Gamma glutamyl putrescine synthase (EC 6.3.1.11), encoded by WP_012402884.1.
- Gamma-glutamyl-putrescine + H2O + O2 => Gamma-glutamyl-gamma-butyraldehyde + Hydrogen peroxide + Ammonium in the cytosol. Gamma glutamyl putrescine oxidase, encoded by WP_012402909.1.

Subsystem: Alternate Carbon Metabolism